Polypeptide chain elongation in Streptococcus criceti HS-6

Class: Protein biosynthesis. Proteins placed by automatic annotation (unreviewed entries).

Other members. Genes: efp (STRCR_0833, G5JS55)
